N(7)-methylguanine-tRNA biosynthesis in Bodo saltans

Class: tRNA modification. Proteins placed by automatic annotation (unreviewed entries).

Member: tRNA (guanine(46)-N(7))-methyltransferase (EC 2.1.1.33). Genes: BSAL_37350 (A0A0S4JLN4)
  guanosine(46) in tRNA + S-adenosyl-L-methionine = N(7)-methylguanosine(46) in tRNA + S-adenosyl-L-homocysteine [RHEA:42708]
